A KEGG organism pathway
Organism: Trueperella pyogenes TP6375 (Prokaryotes > Bacteria > Actinomycetota > Trueperella)
Genes are placed on KEGG's reference pathway by orthology. The organism may not use every step.

Reaction sequence 1 (genes listed for only part of it)
Step 1: D-Glucose 1-phosphate => ADP-glucose. ATP + D-Glucose 1-phosphate <=> Diphosphate + ADP-glucose (R00948, EC 2.7.7.27). Catalysed by glucose-1-phosphate adenylyltransferase: CQ11_00150.
Step 2: ADP-glucose => Amylose. Reaction R02421. No gene is listed for this step.
Step 3: Amylose <=> Starch (R02110, EC 2.4.1.18). Catalysed by 1,4-alpha-glucan branching enzyme: CQ11_10430.
Step 4: Starch => Maltodextrin. Starch + n H2O <=> (n+1) Maltodextrin (R11261, EC 3.2.1.68). Catalysed by isoamylase: CQ11_00910, CQ11_10485.
Step 5: Maltodextrin <=> 1-alpha-D-[(1->4)-alpha-D-Glucosyl](n-1)-alpha-D-glucopyranoside (R01824, EC 5.4.99.15). Catalysed by (1->4)-alpha-D-glucan 1-alpha-D-glucosylmutase: CQ11_00915.
Step 6: 1-alpha-D-[(1->4)-alpha-D-Glucosyl](n-1)-alpha-D-glucopyranoside => alpha,alpha-Trehalose. 1-alpha-D-[(1->4)-alpha-D-Glucosyl](n-1)-alpha-D-glucopyranoside + H2O <=> alpha,alpha-Trehalose + Maltodextrin (R11256, EC 3.2.1.141). Catalysed by maltooligosyltrehalose trehalohydrolase: CQ11_00920.

Reaction sequence 2
Step 1: Starch => D-Glucose 1-phosphate. Starch + Orthophosphate <=> Amylose + D-Glucose 1-phosphate (R02111, EC 2.4.1.1). Catalysed by glycogen phosphorylase: CQ11_10475; 4-alpha-glucanotransferase: CQ11_02320.
Step 2: D-Glucose 1-phosphate <=> D-Glucose 6-phosphate (R08639, EC 5.4.2.2). Catalysed by phosphoglucomutase: CQ11_06810.

Further reactions
  D-Glucose => D-Glucose 6-phosphate. ATP + D-Glucose <=> ADP + D-Glucose 6-phosphate (R00299, EC 2.7.1.2). Catalysed by glucokinase: CQ11_07055, CQ11_08605, CQ11_10145.
  D-Glucose 6-phosphate <=> D-Fructose 6-phosphate (R00771, EC 5.3.1.9). Catalysed by glucose-6-phosphate isomerase: CQ11_04245.
  alpha,alpha-Trehalose => alpha,alpha'-Trehalose 6-phosphate. alpha,alpha-Trehalose + Protein N(pi)-phospho-L-histidine <=> alpha,alpha'-Trehalose 6-phosphate + Protein histidine (R02780, EC 2.7.1.201). Catalysed by sugar PTS system EIIA component: CQ11_06030.
  D-Glucose 1-phosphate + ADP-glucose => alpha-Maltose 1-phosphate. ADP-glucose + D-Glucose 1-phosphate <=> ADP + alpha-Maltose 1-phosphate (R11530, EC 2.4.1.342). Catalysed by alpha-maltose-1-phosphate synthase: CQ11_00155.
  alpha-Maltose 1-phosphate => Amylose. alpha-Maltose 1-phosphate + Amylose(n) <=> Orthophosphate + Amylose(n+2) (R09994, EC 2.4.99.16). Catalysed by starch synthase (maltosyl-transferring): CQ11_10445.
  6-Phospho-beta-D-glucosyl-(1,4)-D-glucose => D-Glucose 6-phosphate + D-Glucose. 6-Phospho-beta-D-glucosyl-(1,4)-D-glucose + H2O <=> D-Glucose + D-Glucose 6-phosphate (R00839, EC 3.2.1.86). Catalysed by 6-phospho-beta-glucosidase: CQ11_08090.
  Starch <=> Dextrin + Maltose (R02112, EC 3.2.1.1, 3.2.1.133). Catalysed by cyclomaltodextrinase / maltogenic alpha-amylase / neopullulanase: CQ11_05535, CQ11_08305; maltose alpha-D-glucosyltransferase / alpha-amylase: CQ11_10440.
  Maltose => D-Glucose. Maltose + H2O <=> 2 D-Glucose (R00028, EC 3.2.1.20). Catalysed by alpha-glucosidase: CQ11_05555, CQ11_09605, CQ11_10400.
  Maltose <=> alpha,alpha-Trehalose (R01557, EC 5.4.99.16). Catalysed by maltose alpha-D-glucosyltransferase / alpha-amylase: CQ11_10440.
  Maltose => Maltose 6'-phosphate. Protein N(pi)-phospho-L-histidine + Maltose <=> Protein histidine + Maltose 6'-phosphate (R04111, EC 2.7.1.208). Catalysed by sugar PTS system EIIA component: CQ11_06030.
  Maltose => D-Glucose + Amylose. Amylose + n D-Glucose <=> n Maltose (R05196, EC 2.4.1.25). Catalysed by 4-alpha-glucanotransferase: CQ11_02320.
  Maltose => alpha-Maltose 1-phosphate. ATP + Maltose <=> ADP + alpha-Maltose 1-phosphate (R09945, EC 2.7.1.175). Catalysed by maltokinase: CQ11_10435.
  Dextrin => D-Glucose. Dextrin + H2O <=> D-Glucose + Dextrin (R01791, EC 3.2.1.10). Catalysed by oligo-1,6-glucosidase: CQ11_05325.
  Cyclomaltodextrin => Maltodextrin. Cyclomaltodextrin + H2O <=> Maltodextrin (R03122, EC 3.2.1.54). Catalysed by cyclomaltodextrinase / maltogenic alpha-amylase / neopullulanase: CQ11_05535, CQ11_08305.
  Maltodextrin => Maltose. Maltodextrin + H2O <=> Maltose (R11262, EC 3.2.1.1, 3.2.1.133). Catalysed by cyclomaltodextrinase / maltogenic alpha-amylase / neopullulanase: CQ11_05535, CQ11_08305; maltose alpha-D-glucosyltransferase / alpha-amylase: CQ11_10440.
  Sucrose => D-Glucose + D-Fructose. Sucrose + H2O <=> D-Fructose + D-Glucose (R00801, EC 3.2.1.10, 3.2.1.20). Catalysed by oligo-1,6-glucosidase: CQ11_05325; alpha-glucosidase: CQ11_05555, CQ11_09605, CQ11_10400.
  D-Fructose => D-Fructose 6-phosphate. ATP + D-Fructose <=> ADP + D-Fructose 6-phosphate (R00760, EC 2.7.1.4). Catalysed by fructokinase: CQ11_02925, CQ11_05635.
  Isomaltose => D-Glucose. Isomaltose + H2O <=> alpha-D-Glucose + D-Glucose (R01718, EC 3.2.1.10). Catalysed by oligo-1,6-glucosidase: CQ11_05325.

The pathway described above: Starch and sucrose metabolism - Trueperella pyogenes TP6375
KEGG pathway tpy00500
Class: Metabolism > Carbohydrate metabolism
